CTP biosynthesis via de novo pathway in Rhizobium sophorae

Class: Pyrimidine metabolism. Proteins placed by automatic annotation (unreviewed entries).

Sub-pathway: UDP from UMP (UMPK route)
Step 1 of 1: UMP kinase (EC 2.7.4.22). Genes: pyrH (G9X64_05125, A0A7Y3WCZ9)
  UMP + ATP = UDP + ADP [RHEA:24400]

Sub-pathway: CTP from UDP
Step 2 of 2: CTP synthase (glutamine hydrolyzing) (EC 6.3.4.2). Genes: pyrG (G9X64_28070, A0A7Y3SAS1)
  UTP + L-glutamine + ATP + H2O = CTP + L-glutamate + ADP + phosphate + 2 H(+) [RHEA:26426]
  UTP + NH4(+) + ATP = CTP + ADP + phosphate + 2 H(+) [RHEA:16597]
  L-glutamine + H2O = L-glutamate + NH4(+) [RHEA:15889]
